Organism: Sphingomonas ginkgonis. Proteins placed by automatic annotation (unreviewed entries).

Sub-pathway: D-glyceraldehyde 3-phosphate and glycerone phosphate from D-glucose
Step 2 of 4: glucose-6-phosphate isomerase (EC 5.3.1.9). Genes: pgi (HMF7854_08425, A0A429VAI9)
  alpha-D-glucose 6-phosphate = beta-D-fructose 6-phosphate [RHEA:11816]

Sub-pathway: D-glyceraldehyde 3-phosphate from glycerone phosphate
Step 1 of 1: triose-phosphate isomerase (EC 5.3.1.1). Genes: tpiA (HMF7854_07545, A0A3R9YMA1)
  D-glyceraldehyde 3-phosphate = dihydroxyacetone phosphate [RHEA:18585]

Sub-pathway: pyruvate from D-glyceraldehyde 3-phosphate
Step 2 of 5: phosphoglycerate kinase (EC 2.7.2.3). Genes: pgk (HMF7854_08870, A0A3R9WQG2)
  (2R)-3-phosphoglycerate + ATP = (2R)-3-phospho-glyceroyl phosphate + ADP [RHEA:14801]
Step 3 of 5: phosphoglycerate mutase (2,3-diphosphoglycerate-dependent) (EC 5.4.2.11); phosphoglycerate mutase (2,3-diphosphoglycerate-independent) (EC 5.4.2.12). Genes: gpmA (HMF7854_00455, A0A3S0EK06)
  (2R)-2-phosphoglycerate = (2R)-3-phosphoglycerate [RHEA:15901]
Step 4 of 5: phosphopyruvate hydratase (EC 4.2.1.11). Genes: eno (HMF7854_09345, A0A3R9WSX5)
  (2R)-2-phosphoglycerate = phosphoenolpyruvate + H2O [RHEA:10164]
Step 5 of 5: pyruvate kinase (EC 2.7.1.40). Genes: pyk (HMF7854_15055, A0A3R9WUD6)
  pyruvate + ATP = phosphoenolpyruvate + ADP + H(+) [RHEA:18157]

Not placed at a step:
Other members. Genes: HMF7854_08880 (A0A429VDX7)

Pathway: glycolysis (carbohydrate degradation) in Sphingomonas ginkgonis.
